Pyridoxal 5'-phosphate salvage in Lupinus albus

Class: Cofactor metabolism. Proteins placed by automatic annotation (unreviewed entries).

Sub-pathway: pyridoxal 5'-phosphate from pyridoxamine 5'-phosphate
Step 1 of 1: NAD(P)H-hydrate epimerase (EC 5.1.99.6). Genes: Lalb_Chr23g0270281 (A0A6A4NCD1), Lalb_Chr11g0065151 (A0A6A4PQQ0)
  (6R)-NADHX = (6S)-NADHX [RHEA:32215]
  (6R)-NADPHX = (6S)-NADPHX [RHEA:32227]

Not placed at a step:
Other members. Genes: Lalb_Chr23g0270161 (A0A6A4NKN7), Lalb_Chr10g0100681 (A0A6A5NYU2)
